A KEGG organism pathway
Organism: Lelliottia amnigena (Prokaryotes > Bacteria > Enterobacteria > Lelliottia)
Genes are placed on KEGG's reference pathway by orthology. The organism may not use every step.

[Genes]
* A8A57_16980: RNA pyrophosphohydrolase [K08311; EC 3.6.1.-]
* A8A57_08385: ribonuclease E [K08300; EC 3.1.26.12]
* A8A57_20850: ATP-dependent RNA helicase RhlB [K03732; EC 5.6.2.7]
* A8A57_16765: phosphopyruvate hydratase [K01689; EC 4.2.1.11]
* A8A57_18640: polyribonucleotide nucleotidyltransferase [K00962; EC 2.7.7.8]
* A8A57_06885: ATP-dependent RNA helicase RhlE [K11927; EC 5.6.2.7]
* A8A57_02100: ribonuclease R [K12573; EC 3.1.13.1]
* A8A57_18630: DEAD/DEAH family ATP-dependent RNA helicase [K05592; EC 5.6.2.7]
* A8A57_02620: ATP-dependent DNA helicase RecQ [K03654; EC 5.6.2.4]
* A8A57_20680: DNA helicase RecQ [K03654; EC 5.6.2.4]
* A8A57_20840: transcription termination factor Rho [K03628]
* A8A57_21145: 6-phosphofructokinase [K00850; EC 2.7.1.11]
* A8A57_03325: molecular chaperone DnaK [K04043]
* A8A57_01905: molecular chaperone GroEL [K04077; EC 5.6.1.7]
* A8A57_02065: RNA-binding protein Hfq [K03666]
* A8A57_15430: RNA degradosome polyphosphate kinase [K00937; EC 2.7.4.1]
* A8A57_11080: polyphosphate kinase 2 [K22468; EC 2.7.4.34]
* A8A57_03890: polynucleotide adenylyltransferase [K00970; EC 2.7.7.19]

Name of this pathway: RNA degradation - Lelliottia amnigena
KEGG pathway laz03018
Class: Genetic Information Processing > Folding, sorting and degradation

The correct processing, quality control and turnover of cellular RNA molecules are critical to many aspects in the expression of genetic information. In eukaryotes, two major pathways of mRNA decay exist and both pathways are initiated by poly(A) shortening of the mRNA. In the 5' to 3' pathway, this is followed by decapping which then permits the 5' to 3' exonucleolytic degradation of transcripts. In the 3' to 5' pathway, the exosome, a large multisubunit complex, plays a key role. The exosome exists in archaeal cells, too. In bacteria, endoribonuclease E, a key enzyme involved in RNA decay and processing, organizes a protein complex called degradosome. RNase E or R interacts with the phosphate-dependent exoribonuclease polynucleotide phosphorylase, DEAD-box helicases, and additional factors in the RNA-degrading complex.
